EMBL GEMs Ruegeria halocynthiae MOLA R1 13b: Purine and Pyrimidine Biosynthesis
Organism: Ruegeria halocynthiae MOLA R1 13b
20 reactions and 18 genes.
The model file names no subsystems; reactions are grouped by the subsystem or pathway that their identifiers have in BiGG, VMH, KEGG or MetaCyc, so a group may be only a fragment of its pathway.

- L-Aspartate + GTP + IMP -> N6-(1,2-Dicarboxyethyl)-AMP + GDP + 2 H+ + Phosphate in the cytosol. Adenylosuccinate synthase (EC 6.3.4.4), encoded by WP_037307603.1.
- N6-(1,2-Dicarboxyethyl)-AMP <-> AMP + Fumarate in the cytosol. Adenylsuccinate lyase (EC 4.3.2.2), encoded by WP_037309987.1.
- (S)-2-[5-Amino-1-(5-phospho-D-ribosyl)imidazole-4-carboxamido]succinate <-> 5-Amino-1-(5-Phospho-D-ribosyl)imidazole-4-carboxamide + Fumarate in the cytosol. Adenylosuccinate lyase (EC 4.3.2.2), encoded by WP_037309987.1.
- 10-Formyltetrahydrofolate + 5-Amino-1-(5-Phospho-D-ribosyl)imidazole-4-carboxamide <-> 5-Formamido-1-(5-phospho-D-ribosyl)imidazole-4-carboxamide + 5,6,7,8-Tetrahydrofolate in the cytosol. Phosphoribosylaminoimidazolecarboxamide formyltransferase (EC 2.1.2.3), encoded by WP_037313633.1.
- H2O + IMP <-> 5-Formamido-1-(5-phospho-D-ribosyl)imidazole-4-carboxamide in the cytosol. IMP cyclohydrolase (EC 3.5.4.10), encoded by WP_037313633.1.
- 10-Formyltetrahydrofolate + N1-(5-Phospho-D-ribosyl)glycinamide <-> N2-Formyl-N1-(5-phospho-D-ribosyl)glycinamide + H+ + 5,6,7,8-Tetrahydrofolate in the cytosol. Phosphoribosylglycinamide formyltransferase (EC 2.1.2.2), encoded by WP_037315774.1.
- ATP + N2-Formyl-N1-(5-phospho-D-ribosyl)glycinamide + L-Glutamine + H2O -> ADP + 2-(Formamido)-N1-(5-phospho-D-ribosyl)acetamidine + L-Glutamate + H+ + Phosphate in the cytosol. Phosphoribosylformylglycinamidine synthase (EC 6.3.5.3), encoded by WP_037307020.1.
- ATP + 2-(Formamido)-N1-(5-phospho-D-ribosyl)acetamidine -> ADP + 5-amino-1-(5-phospho-D-ribosyl)imidazole + 2 H+ + Phosphate in the cytosol. Phosphoribosylaminoimidazole synthase (EC 6.3.3.1), encoded by WP_037315776.1.
- L-Aspartate + Carbamoyl phosphate -> N-Carbamoyl-L-aspartate + H+ + Phosphate in the cytosol. Aspartate carbamoyltransferase (EC 2.1.3.2), encoded by WP_037316565.1.
- (S)-Dihydroorotate + H2O <-> N-Carbamoyl-L-aspartate + H+ in the cytosol. Dihydroorotase (EC 3.5.2.3), encoded by WP_037309258.1 or WP_037316556.1.
- ATP + L-Glutamine + H2O + UTP -> ADP + CTP + L-Glutamate + 2 H+ + Phosphate in the cytosol. CTP synthase (glutamine) (EC 6.3.4.2), encoded by WP_037309365.1.
- (S)-Dihydroorotate + Ubiquinone-8 -> Orotate + Ubiquinol-8 in the cytosol. Dihydoorotic acid dehydrogenase (quinone8), no gene assigned.
- Orotidine 5'-phosphate + Diphosphate <-> Orotate + 5-Phospho-alpha-D-ribose 1-diphosphate in the cytosol. Orotate phosphoribosyltransferase (EC 2.4.2.10), encoded by WP_037315927.1.
- L-Glutamine + H2O + 5-Phospho-alpha-D-ribose 1-diphosphate -> L-Glutamate + Diphosphate + 5-Phospho-beta-D-ribosylamine in the cytosol. Glutamine phosphoribosyldiphosphate amidotransferase (EC 2.4.2.14), encoded by WP_037315954.1.
- ATP + Glycine + 5-Phospho-beta-D-ribosylamine <-> ADP + N1-(5-Phospho-D-ribosyl)glycinamide + H+ + Phosphate in the cytosol. Phosphoribosylglycinamide synthase (EC 6.3.4.13), encoded by WP_037307542.1 or WP_037315776.1.
- H2O + IMP + NAD+ -> H+ + NADH + Xanthosine 5'-phosphate in the cytosol. IMP dehydrogenase (EC 1.1.1.205), encoded by WP_037315595.1.
- ATP + Ammonium + Xanthosine 5'-phosphate -> AMP + GMP + 2 H+ + Diphosphate in the cytosol. GMP synthase (EC 6.3.5.2), encoded by WP_037310115.1.
- ATP + L-Glutamine + H2O + Xanthosine 5'-phosphate -> AMP + L-Glutamate + GMP + 2 H+ + Diphosphate in the cytosol. GMP synthase (EC 6.3.5.2), encoded by WP_037307156.1 or WP_037310115.1.
- H+ + Orotidine 5'-phosphate -> CO2 + UMP in the cytosol. Orotidine-5'-phosphate decarboxylase (EC 4.1.1.23), encoded by WP_037317653.1.
- 5-amino-1-(5-phospho-D-ribosyl)imidazole-4-carboxylate + L-Aspartate + ATP -> (S)-2-[5-Amino-1-(5-phospho-D-ribosyl)imidazole-4-carboxamido]succinate + ADP + H+ + Phosphate in the cytosol. Phosphoribosylaminoimidazolesuccinocarboxamide synthase (EC 6.3.2.6), encoded by WP_037309221.1.